KDO(2)-lipid A biosynthesis in Paramagnetospirillum marisnigri

Class: Glycolipid biosynthesis. Proteins placed by automatic annotation (unreviewed entries).

Other members. Genes: acpP (A6A04_06930, A0A178MCN8)
